One subsystem of AGORA2 Xanthomonas massiliensis CSUR P2129, a genome-scale metabolic model of Xanthomonas massiliensis CSUR P2129, version 2.01: 8 reactions and 8 genes.

- Acetoacetate + ATP + CoA → Acetoacetyl-CoA + AMP + Diphosphate in the cytosol. Acetoacetyl Coenzyme A:Acetate Coa-Transferase (EC 6.2.1.16), encoded by BN3794_RS10430 or BN3794_RS07470.
- ATP + CoA + Propionate → ADP + phosphate + Propanoyl-CoA in the cytosol. Acetate Coenzyme A Ligase (ADP-Forming) (EC 6.2.1.13), encoded by BN3794_RS12075.
- H+ + NADPH + acryloyl-CoA(4-) ⇌ NADP+ + Propanoyl-CoA in the cytosol. Acylyl-CoA reductase, encoded by BN3794_RS11710.
- H2O + Oxaloacetate + Propanoyl-CoA → 2-methylcitrate(3-) + CoA + H+ in the cytosol. 2-Methylcitrate Synthase (EC 2.3.3.5), encoded by BN3794_RS12940.
- 2-methylcitrate(3-) → (Z)-but-2-ene-1,2,3-tricarboxylate + H2O in the cytosol. 2-methylcitrate dehydratase (EC 4.2.1.79), encoded by BN3794_RS12920.
- (Z)-but-2-ene-1,2,3-tricarboxylate + H2O ⇌ (2S,3R)-3-hydroxybutane-1,2,3-tricarboxylate in the cytosol. 2-Methylisocitrate Dehydratase (EC 4.2.1.99), encoded by BN3794_RS07480.
- (2S,3R)-3-hydroxybutane-1,2,3-tricarboxylate ⇌ Pyruvate + Succinate in the cytosol. methylisocitrate lyase (EC 4.1.3.30), encoded by BN3794_RS12945.
- ATP + CoA + Propionate → AMP + Propanoyl-CoA + Diphosphate in the cytosol. Acetyl Coenzyme A Synthase (Propionate) (EC 6.2.1.17), encoded by BN3794_RS12075.

Genes: BN3794_RS10430, BN3794_RS07470, BN3794_RS12075, BN3794_RS11710, BN3794_RS12920, BN3794_RS12945, BN3794_RS12940, BN3794_RS07480

Subsystem: Propanoate metabolism